Peroxisome - Brevibacillus ruminantium
KEGG pathway brum04146
Organism: Brevibacillus ruminantium (Prokaryotes > Bacteria > Bacilli > Brevibacillus)
Projected from a reference pathway through KEGG orthologs, so not all of it need apply to this organism.
Class: Cellular Processes > Transport and catabolism

## Genes
NDK47_10360: CoA transferase [K01796; EC 5.1.99.4]
NDK47_04645: acyl--CoA ligase [K01897; EC 6.2.1.3]
NDK47_06265: long-chain fatty acid--CoA ligase [K01897; EC 6.2.1.3]
NDK47_19110: AMP-binding protein [K01897; EC 6.2.1.3]
icd (NDK47_20130): NADP-dependent isocitrate dehydrogenase [K00031; EC 1.1.1.42]
NDK47_04810: hydroxymethylglutaryl-CoA lyase [K01640; EC 4.1.3.4]
NDK47_05665: hydroxymethylglutaryl-CoA lyase [K01640; EC 4.1.3.4]
NDK47_09805: hydroxymethylglutaryl-CoA lyase [K01640; EC 4.1.3.4]
katA (NDK47_06160): catalase KatA [K03781; EC 1.11.1.6]
NDK47_13795: catalase [K03781; EC 1.11.1.6]
NDK47_06170: superoxide dismutase family protein [K04565; EC 1.15.1.1]
NDK47_14230: superoxide dismutase [K04564; EC 1.15.1.1]
NDK47_18735: superoxide dismutase [K04564; EC 1.15.1.1]
NDK47_21910: superoxide dismutase [K04564; EC 1.15.1.1]
